Integrated stress response (ISR) signaling pathway - Blastochloris viridis
KEGG pathway bvr04156
Organism: Blastochloris viridis (Prokaryotes > Bacteria > Alphaproteobacteria > Blastochloris)
The steps and any description are KEGG's general ones. This genome's genes are matched to them by orthology.
Class: Cellular Processes > Cell growth and death

## Genes
* BVIR_1643: Chaperone protein HtpG [K04079]
* BVIR_1880: tRNA-Met [K14230]
* BVIR_2306: tRNA-Met [K14230]
* BVIR_354: tRNA-Met [K14230]
* BVIR_2936: Chaperone protein DnaK [K04043]
* BVIR_1299: 60 kDa chaperonin 3 [K04077; EC 5.6.1.7]
* BVIR_2720: 60 kDa chaperonin 7 [K04077; EC 5.6.1.7]
* BVIR_162: ChaC-like protein [K07232; EC 4.3.2.7]
